Organism: Amaranthus hypochondriacus
Source: AhypochondriacusCyc enzyme list, placed on PMN pathways by enzyme name (computationally predicted pathway/genome database)

Reactions in order:
1. S-adenosyl-L-methionine + orcinol => H+ + 3-methoxy 5 hydroxytoluene + S-adenosyl-L-homocysteine (EC 2.1.1.6)
   enzyme: orcinol O-methyltransferase, encoded by AH012461, AH021714, AH005580, AH003740, AH003742, AH020298, AH003741
2. S-adenosyl-L-methionine + 3-methoxy 5 hydroxytoluene => H+ + 3,5-dimethoxytoluene + S-adenosyl-L-homocysteine (EC 2.1.1.-)
   enzyme: 3-methoxy-5-hydroxytoluene O-methyltransferase, encoded by AH012461, AH021714, AH005580, AH003740, AH020298, AH003741

Genes (7): AH012461, AH021714, AH005580, AH003740, AH003742, AH020298, AH003741

The pathway described above is: 3,5-dimethoxytoluene biosynthesis

Identifier: PWY-7076
Synonyms: DMT biosynthesis
Pathway class: Aromatic Compound Biosynthesis; Aroma Compound Biosynthesis
Expected taxonomic range: Spermatophyta
Expected taxonomic range: Spermatophyta
References: PMID 12123815, 16233496, 12177504, 16361520, 18413608

Summary (from the reference record of this pathway):
Research in floral scent has been intensified over the last few decades indicating its importance for biological (pollination, defense), economical (perfume) and breeding (ornamental plants) purposes. Currently, 1719 volatile compounds involved in emitting floral scent comprising 991 species from 90 families and 38 orders have been listed. Amongst them roses with more than 25.000 cultivars make up an important part and research on scent, color and durability has shed some light on the biosynthesis of the main scents found in roses [PMID 12123815] [PMID 16233496] [PMID 12177504]. Modern roses have been derived from European and Chinese roses, all of them being different in the chemical compounds they emit as scent. Chinese roses produce aromatic compounds such as 3,5-dimethoxytoluene (DMT) (this pathway) and 1,3,5-trimethoxybenzene (TMB) (see 1,3,5-trimethoxybenzene biosynthesis) whereas European roses predominantly emit 2-phenylethanol (see phenylethanol biosynthesis) and monoterpenes. In modern roses as a result of a long and intensive history of breeding, both 1,3,5-trimethoxybenzene and 3,5-dimethoxytoluene occur emanating the typical "tea aroma' scent [PMID 16361520] [PMID 18413608]. A number of O-methyltransferases have been identified which catalyze in vitro the two steps of the DMT pathway. It has been demonstrated that in dependence of the availability of substrates the orcinol O-methyltransferases (OOMT's) carry out steps in both DMT- and 1,3,5-trimethoxybenzene biosynthesis which underlines their enzymatic multifunctionality. Based upon the different catalytic properties of OOMT1 and OOMT2 from Rose x hybrid [PMID 12177504] the sequential methylation of orcinol to 3,5-dimethoxytoluene could be demonstrated. Interestingly, only a single amino acid polymorphism in the phenolic substrate binding site seems to be responsible for the different catalytic efficiency of OMT1 and OMT2 towards their preferred substrates [PMID 18413608]. Other orcinol O-methyltransferases were involved in the formation of 3-methoxy-5-hydroxytoluene (this pathway) as well as in the formation of 3,5-dimethoxyphenol (see 1,3,5-trimethoxybenzene biosynthesis) [PMID 12123815] indicating their possible involvement in both pathways.
